Organism: Jeotgalibacillus malaysiensis, genome GCF_000818095.1 (Bacilli); 9 of 16 orthologous groups of one pathway present.

- RpoA, DNA-directed RNA polymerase, alpha subunit/40 kD subunit (COG0202): JMA_RS00895 (WP_039806329.1, 314 aa)
- RpoB, DNA-directed RNA polymerase, beta subunit/140 kD subunit (COG0085): JMA_RS00705 (WP_039806260.1, 1186 aa)
- RpoC, DNA-directed RNA polymerase, beta' subunit/160 kD subunit (COG0086): JMA_RS00710 (WP_039806262.1, 1199 aa)
- RpoD, DNA-directed RNA polymerase, sigma subunit (sigma70/sigma32) (COG0568): JMA_RS10625 (WP_039809752.1, 376 aa)
- RpoE, DNA-directed RNA polymerase specialized sigma subunit, sigma24 family (COG1595): JMA_RS00045 (WP_052268508.1, 174 aa), JMA_RS00135 (WP_039806104.1, 185 aa), JMA_RS00665 (WP_082029153.1, 238 aa), JMA_RS01065 (WP_039806385.1, 192 aa), JMA_RS01155 (WP_039806395.1, 187 aa), JMA_RS01930 (WP_052268530.1, 216 aa), JMA_RS02195 (WP_156129499.1, 172 aa), JMA_RS02920 (WP_052268548.1, 180 aa), JMA_RS05860 (WP_039807958.1, 174 aa), JMA_RS09915 (WP_039809460.1, 173 aa), JMA_RS10930 (WP_052268679.1, 171 aa), JMA_RS14235 (WP_039811315.1, 157 aa), JMA_RS14335 (WP_039811358.1, 157 aa)
- RpoE, DNA-directed RNA polymerase, delta subunit (COG3343): JMA_RS14965 (WP_039811630.1, 176 aa)
- RpoEps, DNA-dependent RNA polymerase auxiliary subunit epsilon (COG5503): JMA_RS07535 (WP_039808609.1, 69 aa)
- RpoZ, DNA-directed RNA polymerase, subunit K/omega (COG1758): JMA_RS08070 (WP_039808788.1, 75 aa)
- FliA, DNA-directed RNA polymerase specialized sigma subunit (COG1191): JMA_RS04145 (WP_039807362.1, 264 aa), JMA_RS07280 (WP_236953590.1, 246 aa), JMA_RS08465 (WP_039808927.1, 256 aa), JMA_RS13420 (WP_039810941.1, 218 aa), JMA_RS19535 (WP_040109160.1, 374 aa)
Not found in this genome: RpoF (COG1460), RpoN (COG1508), RPB5 (COG2012), RPB7 (COG1095), RPB9 (COG1594), RPB11 (COG1761), RPC10 (COG1996)

Pathway or system: RNA polymerase.
